Organism: Vicugna pacos. Proteins placed by automatic annotation (unreviewed entries).

Sub-pathway: CDP-diacylglycerol from sn-glycerol 3-phosphate
Step 1 of 3: glycerol-3-phosphate 1-O-acyltransferase (EC 2.3.1.15). Genes: GPAM (A0A6J3B190)
  sn-glycerol 3-phosphate + an acyl-CoA = a 1-acyl-sn-glycero-3-phosphate + CoA [RHEA:15325]
  sn-glycerol 3-phosphate + hexadecanoyl-CoA = 1-hexadecanoyl-sn-glycero-3-phosphate + CoA [RHEA:35723]
  sn-glycerol 3-phosphate + (9Z)-octadecenoyl-CoA = 1-(9Z-octadecenoyl)-sn-glycero-3-phosphate + CoA [RHEA:37199]
  dodecanoyl-CoA + sn-glycerol 3-phosphate = 1-dodecanoyl-sn-glycerol 3-phosphate + CoA [RHEA:35727]
  (9Z,12Z)-octadecadienoyl-CoA + sn-glycerol 3-phosphate = 1-(9Z,12Z)-octadecadienoyl-sn-glycero-3-phosphate + CoA [RHEA:37203]
  sn-glycerol 3-phosphate + octadecanoyl-CoA = 1-octadecanoyl-sn-glycero-3-phosphate + CoA [RHEA:37195]
  1-acyl-sn-glycero-3-phospho-(1'-sn-glycerol) + an acyl-CoA = a 1,2-diacyl-sn-glycero-3-phospho-(1'-sn-glycerol) + CoA [RHEA:33203]
Step 1 of 3: glycerol-3-phosphate 1-O-acyltransferase (EC 2.3.1.15). Genes: GPAM (A0A6I9I2S3)
  sn-glycerol 3-phosphate + an acyl-CoA = a 1-acyl-sn-glycero-3-phosphate + CoA [RHEA:15325]
  sn-glycerol 3-phosphate + hexadecanoyl-CoA = 1-hexadecanoyl-sn-glycero-3-phosphate + CoA [RHEA:35723]
  sn-glycerol 3-phosphate + (9Z)-octadecenoyl-CoA = 1-(9Z-octadecenoyl)-sn-glycero-3-phosphate + CoA [RHEA:37199]
  (9Z,12Z)-octadecadienoyl-CoA + sn-glycerol 3-phosphate = 1-(9Z,12Z)-octadecadienoyl-sn-glycero-3-phosphate + CoA [RHEA:37203]
  dodecanoyl-CoA + sn-glycerol 3-phosphate = 1-dodecanoyl-sn-glycerol 3-phosphate + CoA [RHEA:35727]
  sn-glycerol 3-phosphate + octadecanoyl-CoA = 1-octadecanoyl-sn-glycero-3-phosphate + CoA [RHEA:37195]
  1-acyl-sn-glycero-3-phospho-(1'-sn-glycerol) + an acyl-CoA = a 1,2-diacyl-sn-glycero-3-phospho-(1'-sn-glycerol) + CoA [RHEA:33203]
Step 3 of 3: phosphatidate cytidylyltransferase (EC 2.7.7.41). Genes: TAMM41 (A0A6I9IC95)
  a 1,2-diacyl-sn-glycero-3-phosphate + CTP + H(+) = a CDP-1,2-diacyl-sn-glycerol + diphosphate [RHEA:16229]
Step 3 of 3: phosphatidate cytidylyltransferase (EC 2.7.7.41). Genes: CDS1 (A0A6I9HZB6)
  a 1,2-diacyl-sn-glycero-3-phosphate + CTP + H(+) = a CDP-1,2-diacyl-sn-glycerol + diphosphate [RHEA:16229]
  1,2-di-(9Z,12Z-octadecadienoyl)-sn-glycero-3-phosphate + CTP + H(+) = 1,2-di-(9Z,12Z-octadecadienoyl)-sn-glycero-3-cytidine-5'-diphosphate + diphosphate [RHEA:45672]
  1-octadecanoyl-2-(4Z,7Z,10Z,13Z,16Z,19Z-docosahexaenoyl)-sn-glycero-3-phosphate + CTP + H(+) = 1-octadecanoyl-2-(4Z,7Z,10Z,13Z,16Z,19Z-docosahexaenoyl)-sn-glycero-3-cytidine-5'-diphosphate + diphosphate [RHEA:45668]
  1,2-di-(5Z,8Z,11Z,14Z)-eicosatetraenoyl-sn-glycero-3-phosphate + CTP + H(+) = 1,2-di-(5Z,8Z,11Z,14Z-eicosatetraenoyl)-sn-glycero-3-cytidine-5'-diphosphate + diphosphate [RHEA:45656]
  1-octadecanoyl-2-(9Z,12Z-octadecadienoyl)-sn-glycero-3-phosphate + CTP + H(+) = 1-octadecanoyl-2-(9Z,12Z-octadecadienoyl)-sn-glycero-3-cytidine-5'-diphosphate + diphosphate [RHEA:45660]
  1-octadecanoyl-2-(5Z,8Z,11Z,14Z-eicosatetraenoyl)-sn-glycero-3-phosphate + CTP + H(+) = 1-octadecanoyl-2-(5Z,8Z,11Z,14Z-eicosatetraenoyl)-sn-glycero-3-cytidine-5'-diphosphate + diphosphate [RHEA:45648]
  1,2-di-(9Z-octadecenoyl)-sn-glycero-3-phosphate + CTP + H(+) = 1,2-di-(9Z-octadecenoyl)-sn-glycero-3-cytidine-5'-diphosphate + diphosphate [RHEA:45676]
  1-hexadecanoyl-2-(5Z,8Z,11Z,14Z-eicosatetraenoyl)-sn-glycero-3-phosphate + CTP + H(+) = 1-hexadecanoyl-2-(5Z,8Z,11Z,14Z-eicosatetraenoyl)-sn-glycero-3-cytidine-5'-diphosphate + diphosphate [RHEA:45652]
  1-octadecanoyl-2-(9Z-octadecenoyl)-sn-glycero-3-phosphate + CTP + H(+) = 1-octadecanoyl-2-(9Z-octadecenoyl)-sn-glycero-3-cytidine-5'-diphosphate + diphosphate [RHEA:45664]

Pathway: CDP-diacylglycerol biosynthesis (phospholipid metabolism) in Vicugna pacos.
